Organism: Scedosporium apiospermum. Proteins placed by automatic annotation (unreviewed entries).

Sub-pathway: CDP-diacylglycerol from sn-glycerol 3-phosphate
Step 3 of 3: phosphatidate cytidylyltransferase (EC 2.7.7.41). Genes: SAPIO_CDS1597 (A0A084GEM6)
  a 1,2-diacyl-sn-glycero-3-phosphate + CTP + H(+) = a CDP-1,2-diacyl-sn-glycerol + diphosphate [RHEA:16229]

Not placed at a step:
Other members. Genes: SAPIO_CDS8435 (A0A084FZL7)

Pathway: CDP-diacylglycerol biosynthesis (phospholipid metabolism) in Scedosporium apiospermum.
